Clusters of the STRING functional association network
Organism: Acinetobacter indicus
Each line gives the genes, then the name.

GCA_001922645_00081, GCA_001922645_00082, GCA_001922645_00083, GCA_001922645_00084, GCA_001922645_00085, GCA_001922645_00086, GCA_001922645_00087, GCA_001922645_00088, GCA_001922645_00089, GCA_001922645_00090, GCA_001922645_00091, GCA_001922645_00092, GCA_001922645_00093, GCA_001922645_00094, GCA_001922645_00095, GCA_001922645_00096 -> Mostly uncharacterized, incl. DNA replication, synthesis of RNA primer, and Phage regulatory protein CII (CP76)
GCA_001922645_00088, GCA_001922645_00090, GCA_001922645_00091, GCA_001922645_00092, GCA_001922645_00093, GCA_001922645_00094, GCA_001922645_00095, GCA_001922645_00096 -> Mostly uncharacterized, incl. Toxin biosynthetic process
purF, purC, purD, purN, purM, purE, purK -> De novo IMP biosynthetic process
GCA_001922645_00081, GCA_001922645_00082, GCA_001922645_00083, GCA_001922645_00084, GCA_001922645_00085 -> DNA replication, synthesis of RNA primer, and Phage regulatory protein CII (CP76)
GCA_001922645_00934, CTZ23_11880, GCA_001922645_01414, CTZ23_04985, GCA_001922645_02820, GCA_001922645_02821, GCA_001922645_02822, GCA_001922645_02823, GCA_001922645_02824, GCA_001922645_02825, GCA_001922645_02826, GCA_001922645_02827, GCA_001922645_02828, GCA_001922645_02829, GCA_001922645_02830, GCA_001922645_02831 -> Mixed, incl. Pfam phage integrase family, and Arm DNA-binding domain
GCA_001922645_02825, GCA_001922645_02826, GCA_001922645_02827, GCA_001922645_02828, GCA_001922645_02829, GCA_001922645_02830, GCA_001922645_02831 -> Mixed, incl. Prophage CP4-57 regulatory protein (AlpA), and Pfam phage integrase family
GCA_001922645_00934, CTZ23_11880, GCA_001922645_01414, CTZ23_04985, GCA_001922645_02820 -> Arm DNA-binding domain, and Pfam phage integrase family
CTZ23_04395, CTZ23_04390, GCA_001922645_02342, CTZ23_04385, CTZ23_10685 -> Mixed, incl. WYL domain, and Zinc-binding dehydrogenase
GCA_001922645_02446, CTZ23_03835, CTZ23_03830, CTZ23_03825, CTZ23_03820 -> Mixed, incl. Mechanosensitive ion channel activity
CTZ23_06640, CTZ23_06635, CTZ23_06630, CTZ23_06625, CTZ23_06620 -> Mixed, incl. Protein of unknown function DUF2750, and CBS domain
GCA_001922645_00003, GCA_001922645_00004, GCA_001922645_00005, CTZ23_11610, GCA_001922645_00007, CTZ23_03085, CTZ23_15215, CTZ23_03080, GCA_001922645_00109, GCA_001922645_00275, GCA_001922645_00474, GCA_001922645_00475, GCA_001922645_00591, GCA_001922645_00667, GCA_001922645_00733, GCA_001922645_00734, dusC, GCA_001922645_00936, GCA_001922645_00937, GCA_001922645_00938, GCA_001922645_00939, GCA_001922645_01086, GCA_001922645_01157, CTZ23_00075, GCA_001922645_01418, GCA_001922645_01419, GCA_001922645_01420, CTZ23_15240, GCA_001922645_01440, CTZ23_15235, CTZ23_15230, CTZ23_15225, GCA_001922645_01452, GCA_001922645_01515, GCA_001922645_01516, GCA_001922645_01542, CTZ23_12935, GCA_001922645_01909, GCA_001922645_01951, GCA_001922645_02028, GCA_001922645_02029, GCA_001922645_02245, GCA_001922645_02478, GCA_001922645_02479, GCA_001922645_02480, GCA_001922645_02492, GCA_001922645_02494, CTZ23_02655, ovoA, CTZ23_13205, CTZ23_13190, GCA_001922645_02747, GCA_001922645_02761, CTZ23_00600, CTZ23_00785, CTZ23_00790, CTZ23_00895, GCA_001922645_02802, CTZ23_00800, GCA_001922645_02957 -> Mixed, incl. Transposition, and Resolvase, N terminal domain
GCA_001922645_00003, GCA_001922645_00004, GCA_001922645_00005, CTZ23_11610, GCA_001922645_00007, GCA_001922645_00275, GCA_001922645_00474, GCA_001922645_00475, GCA_001922645_00591, GCA_001922645_00667, GCA_001922645_01086, CTZ23_15240, GCA_001922645_01440, CTZ23_15235, CTZ23_15230, CTZ23_15225, GCA_001922645_01452, GCA_001922645_01515, GCA_001922645_01516, CTZ23_12935, GCA_001922645_01951, GCA_001922645_02245, GCA_001922645_02492, GCA_001922645_02494, CTZ23_02655, ovoA, CTZ23_13205, CTZ23_13190, GCA_001922645_02747, GCA_001922645_02761, CTZ23_00600, CTZ23_00785, CTZ23_00790, CTZ23_00895, GCA_001922645_02802, CTZ23_00800, GCA_001922645_02957 -> Mixed, incl. Transposase activity, and DDE transposase retroviral integrase sub-family
GCA_001922645_00275, GCA_001922645_00474, GCA_001922645_00475, GCA_001922645_00591, GCA_001922645_00667, GCA_001922645_01086, CTZ23_15240, GCA_001922645_01440, CTZ23_15235, CTZ23_15230, CTZ23_15225, GCA_001922645_01515, GCA_001922645_01516, CTZ23_12935, GCA_001922645_01951, GCA_001922645_02245, GCA_001922645_02492, GCA_001922645_02494, CTZ23_02655, ovoA, CTZ23_13205, CTZ23_13190, GCA_001922645_02747, GCA_001922645_02957 -> Mixed, incl. DDE transposase sub-family, and Transposase activity
GCA_001922645_00275, GCA_001922645_00474, GCA_001922645_00667, GCA_001922645_01086, CTZ23_15240, GCA_001922645_01440, CTZ23_15235, CTZ23_15230, CTZ23_15225, GCA_001922645_01515, GCA_001922645_01516, CTZ23_12935, GCA_001922645_01951, GCA_001922645_02245, GCA_001922645_02492, GCA_001922645_02494, CTZ23_02655, GCA_001922645_02747, GCA_001922645_02957 -> DDE transposase sub-family, and Transposase activity
GCA_001922645_00275, GCA_001922645_00474, GCA_001922645_00667, GCA_001922645_01086, GCA_001922645_01515, GCA_001922645_01516, CTZ23_12935, GCA_001922645_02245, CTZ23_02655, GCA_001922645_02747 -> DDE transposase sub-family, and Transposase activity
GCA_001922645_00275, GCA_001922645_00474, GCA_001922645_01515, GCA_001922645_01516, CTZ23_02655 -> DDE transposase sub-family
CTZ23_15240, GCA_001922645_01440, CTZ23_15235, CTZ23_15230, CTZ23_15225 -> Mixed, incl. Zinc ion transmembrane transport, and Disulfide bond isomerase protein N-terminus
CTZ23_11610, GCA_001922645_00007, GCA_001922645_01452, GCA_001922645_02761, CTZ23_00600, CTZ23_00785, CTZ23_00790, CTZ23_00895, GCA_001922645_02802, CTZ23_00800 -> Mixed, incl. DDE transposase retroviral integrase sub-family, and Amine catabolic process
GCA_001922645_01452, CTZ23_00785, CTZ23_00790, CTZ23_00895, GCA_001922645_02802 -> Mixed, incl. DDE transposase retroviral integrase sub-family, and DDE transposase retroviral integrase sub-family
CTZ23_03085, CTZ23_15215, CTZ23_03080, GCA_001922645_00109, GCA_001922645_00733, GCA_001922645_00734, dusC, GCA_001922645_00936, GCA_001922645_00937, GCA_001922645_00938, GCA_001922645_00939, GCA_001922645_01157, CTZ23_00075, GCA_001922645_01418, GCA_001922645_01419, GCA_001922645_01420, GCA_001922645_01542, GCA_001922645_01909, GCA_001922645_02028, GCA_001922645_02029, GCA_001922645_02478, GCA_001922645_02479, GCA_001922645_02480 -> Mixed, incl. Transposase IS200 like, and DDE transposase sub-family
GCA_001922645_00109, GCA_001922645_00936, GCA_001922645_00937, GCA_001922645_00938, GCA_001922645_00939, CTZ23_00075, GCA_001922645_01418, GCA_001922645_01419, GCA_001922645_01420, GCA_001922645_02478, GCA_001922645_02479, GCA_001922645_02480 -> Mixed, incl. Resolvase, N terminal domain, and Protein of unknown function DUF262
CTZ23_00075, GCA_001922645_01418, GCA_001922645_01419, GCA_001922645_01420, GCA_001922645_02478, GCA_001922645_02479, GCA_001922645_02480 -> Mixed, incl. Resolvase, N terminal domain, and Transposition
CTZ23_03085, CTZ23_15215, CTZ23_03080, GCA_001922645_00733, GCA_001922645_00734, dusC, GCA_001922645_01157, GCA_001922645_01542, GCA_001922645_01909, GCA_001922645_02028, GCA_001922645_02029 -> Transposase IS200 like, and DDE transposase sub-family
CTZ23_15215, GCA_001922645_00733, GCA_001922645_00734, dusC, GCA_001922645_01542, GCA_001922645_01909 -> Transposase IS200 like, and DDE transposase sub-family
glyA, CTZ23_03210, folD, purU, CTZ23_02195 -> One-carbon metabolism
CTZ23_07715, cydX, cydB, CTZ23_07700, CTZ23_07695, CTZ23_06815, cydB-2, CTZ23_06825 -> Cytochrome complex, and Oxidoreductase activity, acting on diphenols and related substances as donors
GCA_001922645_00274, GCA_001922645_00731, GCA_001922645_00732, GCA_001922645_01453, CTZ23_11680, GCA_001922645_01973, GCA_001922645_02016, GCA_001922645_02017, GCA_001922645_02018, GCA_001922645_02019, GCA_001922645_02059, CTZ23_08955, GCA_001922645_02061, GCA_001922645_02062, GCA_001922645_02063, GCA_001922645_02064, GCA_001922645_02065, GCA_001922645_02066, GCA_001922645_02067, GCA_001922645_02068, GCA_001922645_02069, GCA_001922645_02070, GCA_001922645_02071, GCA_001922645_02072, GCA_001922645_02073, GCA_001922645_02074, GCA_001922645_02075, GCA_001922645_02076, GCA_001922645_02077, GCA_001922645_02078, GCA_001922645_02079, GCA_001922645_02080, GCA_001922645_02081, GCA_001922645_02082, GCA_001922645_02291, GCA_001922645_02292, GCA_001922645_02327, CTZ23_08375 -> Mixed, incl. Primosome complex, and DDE transposase sub-family
GCA_001922645_02059, CTZ23_08955, GCA_001922645_02061, GCA_001922645_02062, GCA_001922645_02063, GCA_001922645_02064, GCA_001922645_02065, GCA_001922645_02066, GCA_001922645_02067, GCA_001922645_02068, GCA_001922645_02069, GCA_001922645_02070, GCA_001922645_02071, GCA_001922645_02072, GCA_001922645_02073, GCA_001922645_02074, GCA_001922645_02075, GCA_001922645_02076, GCA_001922645_02077, GCA_001922645_02078, GCA_001922645_02079, GCA_001922645_02080, GCA_001922645_02081, GCA_001922645_02082 -> Mostly uncharacterized, incl. Primosome complex, and Peptidase S24-like
GCA_001922645_02070, GCA_001922645_02071, GCA_001922645_02072, GCA_001922645_02073, GCA_001922645_02074, GCA_001922645_02075, GCA_001922645_02076, GCA_001922645_02077, GCA_001922645_02078, GCA_001922645_02079 -> Mixed, incl. Primosome complex, and Peptidase S24-like
GCA_001922645_02070, GCA_001922645_02071, GCA_001922645_02072, GCA_001922645_02073, GCA_001922645_02074 -> Mixed, incl. Peptidase S24-like, and ATP-dependent activity
GCA_001922645_02075, GCA_001922645_02076, GCA_001922645_02077, GCA_001922645_02078, GCA_001922645_02079 -> Phage regulatory protein CII (CP76), and Primosome complex
GCA_001922645_02059, CTZ23_08955, GCA_001922645_02061, GCA_001922645_02062, GCA_001922645_02063, GCA_001922645_02064, GCA_001922645_02065, GCA_001922645_02066, GCA_001922645_02067, GCA_001922645_02068, GCA_001922645_02069 -> Uncharacterized
GCA_001922645_02059, CTZ23_08955, GCA_001922645_02061, GCA_001922645_02062, GCA_001922645_02063 -> Uncharacterized
GCA_001922645_00274, GCA_001922645_00731, GCA_001922645_00732, GCA_001922645_01453, CTZ23_11680, GCA_001922645_01973, GCA_001922645_02016, GCA_001922645_02017, GCA_001922645_02018, GCA_001922645_02019, GCA_001922645_02291, GCA_001922645_02292, GCA_001922645_02327, CTZ23_08375 -> Primosome complex, and DDE transposase sub-family
GCA_001922645_00274, GCA_001922645_02016, GCA_001922645_02017, GCA_001922645_02018, GCA_001922645_02019 -> Mixed, incl. HTH-like domain, and DDE transposase retroviral integrase sub-family
GCA_001922645_00731, GCA_001922645_00732, GCA_001922645_01453, CTZ23_11680, GCA_001922645_01973 -> DDE transposase sub-family, and Primosome complex
GCA_001922645_02643, GCA_001922645_02644, GCA_001922645_02645, GCA_001922645_02646, GCA_001922645_02647 -> Uncharacterized
pyrC, pyrB, CTZ23_09325, pyrD, pyrF, pyrE -> De novo UMP biosynthetic process
GCA_001922645_02867, GCA_001922645_02868, GCA_001922645_02869, GCA_001922645_02870, GCA_001922645_02871 -> Uncharacterized
CTZ23_11325, CTZ23_11335, ppnP, adk, tmk, CTZ23_01555, gmk, CTZ23_09610, surE, CTZ23_09440, purA, CTZ23_08210, pyrG, guaA, dut, CTZ23_00080, hpt, guaD, xpt, CTZ23_04350, dcd, guaB, ndk, rdgB -> Purine metabolism
